L-isoleucine biosynthesis in Agromyces albus

Class: Amino-acid biosynthesis. Proteins placed by automatic annotation (unreviewed entries).

Sub-pathway: 2-oxobutanoate from L-threonine
Step 1 of 1: threonine ammonia-lyase (EC 4.3.1.19). Genes: ESP51_09125 (A0A4Q2KZ35)
  L-threonine = 2-oxobutanoate + NH4(+) [RHEA:22108]

Sub-pathway: L-isoleucine from 2-oxobutanoate
Step 1 of 4: acetolactate synthase (EC 2.2.1.6). Genes: ilvN (ESP51_12010, A0A4Q2KZL2), ESP51_12005 (A0A4Q2L0A2)
  2 pyruvate + H(+) = (2S)-2-acetolactate + CO2 [RHEA:25249]
Step 2 of 4: ketol-acid reductoisomerase (NADP(+)) (EC 1.1.1.86); ketol-acid reductoisomerase [NAD(P)(+)] (EC 1.1.1.383). Genes: ilvC (ESP51_12015, A0A4Q2KZD5)
  (2R)-2,3-dihydroxy-3-methylbutanoate + NADP(+) = (2S)-2-acetolactate + NADPH + H(+) [RHEA:22068]
  (2R,3R)-2,3-dihydroxy-3-methylpentanoate + NADP(+) = (S)-2-ethyl-2-hydroxy-3-oxobutanoate + NADPH + H(+) [RHEA:13493]
Step 3 of 4: dihydroxy-acid dehydratase (EC 4.2.1.9). Genes: ilvD (ESP51_12000, A0A4Q2KXR1)
  (2R)-2,3-dihydroxy-3-methylbutanoate = 3-methyl-2-oxobutanoate + H2O [RHEA:24809]
  (2R,3R)-2,3-dihydroxy-3-methylpentanoate = (S)-3-methyl-2-oxopentanoate + H2O [RHEA:27694]
Step 4 of 4: branched-chain-amino-acid transaminase (EC 2.6.1.42). Genes: ESP51_12075 (A0A4Q2KV03)
  L-isoleucine + 2-oxoglutarate = (S)-3-methyl-2-oxopentanoate + L-glutamate [RHEA:24801]
  L-leucine + 2-oxoglutarate = 4-methyl-2-oxopentanoate + L-glutamate [RHEA:18321]
  L-valine + 2-oxoglutarate = 3-methyl-2-oxobutanoate + L-glutamate [RHEA:24813]
